5-phospho-alpha-D-ribose 1-diphosphate biosynthesis in Malonomonas rubra DSM 5091

Class: Metabolic intermediate biosynthesis. Proteins placed by automatic annotation (unreviewed entries).

Sub-pathway: 5-phospho-alpha-D-ribose 1-diphosphate from D-ribose 5-phosphate (route I)
Step 1 of 1: ribose-phosphate diphosphokinase (EC 2.7.6.1). Genes: prs (SAMN02745165_00928, A0A1M6E442)
  D-ribose 5-phosphate + ATP = 5-phospho-alpha-D-ribose 1-diphosphate + AMP + H(+) [RHEA:15609]

Not placed at a step:
Member: phosphopentomutase (EC 5.4.2.7). Genes: deoB (SAMN02745165_00337, A0A1M6BYM6)
  alpha-D-ribose 1-phosphate = D-ribose 5-phosphate [RHEA:18793]
  2-deoxy-alpha-D-ribose 1-phosphate = 2-deoxy-D-ribose 5-phosphate [RHEA:27658]
